L-methionine biosynthesis via salvage pathway in Amylolactobacillus amylotrophicus DSM 20534

Class: Amino-acid biosynthesis. Proteins placed by automatic annotation (unreviewed entries).

Other members. Genes: FC62_GL000308 (A0A0R1GW83)
